A KEGG organism pathway
Organism: Streptomyces graminofaciens (Prokaryotes > Bacteria > Actinomycetota > Streptomyces)
Derived from the reference map by orthology, which does not show that the pathway is active here.

Reactions
* cis-4-Hydroxy-D-proline => 1-Pyrroline-4-hydroxy-2-carboxylate. cis-4-Hydroxy-D-proline + Acceptor <=> 1-Pyrroline-4-hydroxy-2-carboxylate + Reduced acceptor (R11428, EC 1.5.99.-). Catalysed by D-hydroxyproline dehydrogenase subunit beta: SGFS_025840; D-hydroxyproline dehydrogenase subunit alpha: SGFS_025860.
* 1-Pyrroline-4-hydroxy-2-carboxylate => 2,5-Dioxopentanoate. 1-Pyrroline-4-hydroxy-2-carboxylate + H2O <=> 2,5-Dioxopentanoate + Ammonia (R02280, EC 3.5.4.22). Catalysed by 1-pyrroline-4-hydroxy-2-carboxylate deaminase: SGFS_025870.
* cis-4-Hydroxy-D-proline => 1-Pyrroline-4-hydroxy-2-carboxylate. cis-4-Hydroxy-D-proline + Oxygen <=> 1-Pyrroline-4-hydroxy-2-carboxylate + Hydrogen peroxide (R04221, EC 1.4.3.3). Catalysed by D-amino-acid oxidase: SGFS_019470.
* D-Arginine => D-Ornithine. D-Arginine + H2O <=> D-Ornithine + Urea (R02458, EC 3.5.3.10). Catalysed by guanidinobutyrase / D-arginase: SGFS_074260.
* D-Ornithine => 5-Amino-2-oxopentanoic acid. D-Ornithine + H2O + Oxygen <=> 5-Amino-2-oxopentanoic acid + Ammonia + Hydrogen peroxide (R02457, EC 1.4.3.3). Catalysed by D-amino-acid oxidase: SGFS_019470.
* D-Arginine => 5-Guanidino-2-oxopentanoate. D-Arginine + H2O + Oxygen <=> 5-Guanidino-2-oxopentanoate + Ammonia + Hydrogen peroxide (R02923, EC 1.4.3.3). Catalysed by D-amino-acid oxidase: SGFS_019470.
* L-Arginine <=> D-Arginine (R00567, EC 5.1.1.10). Catalysed by amino-acid racemase: SGFS_031130.
* L-Alanine <=> D-Alanine (R00401, EC 5.1.1.1). Catalysed by alanine racemase: SGFS_072500.
* D-Alanine => D-Alanyl-D-alanine. ATP + 2 D-Alanine <=> ADP + Orthophosphate + D-Alanyl-D-alanine (R01150, EC 6.3.2.4). Catalysed by D-alanine-D-alanine ligase: SGFS_039770.
* L-Aspartate <=> D-Aspartate (R00491, EC 5.1.1.13). Catalysed by aspartate racemase: SGFS_028040.
* L-Glutamine <=> D-Glutamine (R00579, EC 5.1.1.10). Catalysed by amino-acid racemase: SGFS_031130.
* D-Glutamine => D-Glutamate. D-Glutamine + H2O <=> D-Glutamate + Ammonia (R01579, EC 3.5.1.2). Catalysed by glutaminase: SGFS_012300; phosphoribosylformylglycinamidine synthase subunit PurQ / glutaminase: SGFS_057800.
* D-Glutamate => UDP-N-acetylmuramoyl-L-alanyl-D-glutamate. ATP + UDP-N-acetylmuramoyl-L-alanine + D-Glutamate <=> ADP + Orthophosphate + UDP-N-acetylmuramoyl-L-alanyl-D-glutamate (R02783, EC 6.3.2.9). Catalysed by UDP-N-acetylmuramoylalanine--D-glutamate ligase: SGFS_085150.
* N-Acetyl-D-glutamate <=> N-Acetyl-L-glutamate (R13097, EC 5.1.1.25). Catalysed by L-Ala-D/L-Glu epimerase / N-acetyl-D-glutamate racemase: SGFS_004960.
* L-Glutamate <=> D-Glutamate (R00260, EC 5.1.1.3). Catalysed by glutamate racemase: SGFS_014380.
* L-Serine <=> D-Serine (R00589, EC 5.1.1.10). Catalysed by amino-acid racemase: SGFS_031130.
* L-Ornithine <=> D-Ornithine (R00672, EC 5.1.1.10). Catalysed by amino-acid racemase: SGFS_031130.
* L-Cysteine <=> D-Cysteine (R00903, EC 5.1.1.10). Catalysed by amino-acid racemase: SGFS_031130.
* L-Proline <=> D-Proline (R01255, EC 5.1.1.4). Catalysed by proline racemase: SGFS_025880.
* D-Proline => 1-Pyrroline-2-carboxylate. D-Proline + Oxygen <=> 1-Pyrroline-2-carboxylate + Hydrogen peroxide (R02894, EC 1.4.3.3). Catalysed by D-amino-acid oxidase: SGFS_019470.
* LL-2,6-Diaminoheptanedioate <=> meso-2,6-Diaminoheptanedioate (R02735, EC 5.1.1.7). Catalysed by diaminopimelate epimerase: SGFS_037480.
* meso-2,6-Diaminoheptanedioate => L-Lysine. meso-2,6-Diaminoheptanedioate <=> L-Lysine + CO2 (R00451, EC 4.1.1.20). Catalysed by diaminopimelate decarboxylase: SGFS_010660, SGFS_042530, SGFS_050270, SGFS_103180.
* L-Lysine <=> D-Lysine (R00460, EC 5.1.1.10). Catalysed by amino-acid racemase: SGFS_031130.

Name of this pathway: D-Amino acid metabolism - Streptomyces graminofaciens
KEGG pathway sgrf00470
Class: Metabolism > Metabolism of other amino acids
